Organism: Corallococcus interemptor. Proteins placed by automatic annotation (unreviewed entries).

Other members. Genes: D7X96_06335 (A0A3A8QW56)

Pathway: hopanoid biosynthesis (secondary metabolite biosynthesis) in Corallococcus interemptor.
